Organism: Oryza brachyantha
Source: MapMan bin assignment (PLAZA 5.0)

Protein kinase component (4):
- LOC102701545 (serine/threonine-protein kinase tricornered-like)
- OB10G20370
- LOC102700103 (serine/threonine-protein kinase tricornered-like)
- LOC102718228 (serine/threonine-protein kinase 38)

NDR-activator component (3):
- LOC102704356 (MOB kinase activator-like 1A)
- LOC102718812 (MOB kinase activator-like 1A)
- LOC107305196 (MOB kinase activator-like 1A)

Protein kinase component (1):
OB03G41570

Scaffold component (5):
- LOC102714026 (calcium-binding protein 39-like)
- LOC102719311 (putative MO25-like protein At5g47540)
- LOC107303759 (degreening-related gene dee76 protein-like)
- LOC102717225 (putative MO25-like protein At4g17270)
- OB03G15530

Scaffold component (1):
LOC102706919

MapMan bin: Multi-process regulation > RAM (Regulation of Ace2 and Morphogenesis) signalling
Identifier: 27.12
Parent bin: Multi-process regulation
Child terms with annotated genes: Multi-process regulation > RAM (Regulation of Ace2 and Morphogenesis) signalling > protein kinase component (NDR) (4); Multi-process regulation > RAM (Regulation of Ace2 and Morphogenesis) signalling > NDR-activator component (MOB1/2) (3); Multi-process regulation > RAM (Regulation of Ace2 and Morphogenesis) signalling > protein kinase component (SIK1) (1); Multi-process regulation > RAM (Regulation of Ace2 and Morphogenesis) signalling > scaffold component (MO25) (5); Multi-process regulation > RAM (Regulation of Ace2 and Morphogenesis) signalling > scaffold component (FRY) (1)
